Agmatine biosynthesis in Blastopirellula marina DSM 3645

Class: Amine and polyamine biosynthesis. Proteins placed by automatic annotation (unreviewed entries).

Sub-pathway: agmatine from L-arginine
Step 1 of 1: arginine decarboxylase (EC 4.1.1.19). Genes: speA (DSM3645_24737, A4A0W8)
  L-arginine + H(+) = agmatine + CO2 [RHEA:17641]
